Complex: Predicted complex HNRNPDL-RBM14
Organism: Homo sapiens
Complex Portal accession: CPX-22199

Components:
1. HNRNPDL (Heterogeneous nuclear ribonucleoprotein D-like, UniProt O14979)
2. RBM14 (RNA-binding protein 14, UniProt Q96PK6)

hu.MAP: huMAP3_01474.1
Evidence: machine learning method evidence used in automatic assertion (ECO:0008004)